Organism: Triticum dicoccoides
Source: MapMan bin assignment (PLAZA 5.0)

MRNA polyadenylation (70):
LOC119268740 LOC119286731 LOC119286822 LOC119287323 LOC119288319 LOC119290640 LOC119294524 LOC119294896 LOC119295007 LOC119295246 LOC119300754 LOC119301506 LOC119303648 LOC119308120 LOC119309333 LOC119310450 LOC119311573 LOC119311854 LOC119312331 LOC119312934 LOC119317424 LOC119324268 LOC119329687 LOC119330932 LOC119332163
LOC119337629 LOC119337918 LOC119339842 LOC119348978 LOC119349155 LOC119352970 LOC119353197 LOC119357218 LOC119358143 LOC119359574 LOC119361138 LOC119361140 LOC119362314 LOC119366503 LOC119367897 TRIDC1AG032630 TRIDC1AG049470 TRIDC1BG037980 TRIDC1BG066940 TRIDC2AG008160 TRIDC2AG009370 TRIDC2BG007650 TRIDC2BG011150 TRIDC3AG008760 TRIDC3BG011760
TRIDC3BG043880 TRIDC4AG016700 TRIDC4AG035340 TRIDC4AG046240 TRIDC5AG013730 TRIDC5AG039350 TRIDC5AG043980 TRIDC5AG052450 TRIDC5AG057120 TRIDC5BG047980 TRIDC6AG026700 TRIDC6AG028610 TRIDC6AG047520 TRIDC6BG032960 TRIDC6BG046500 TRIDC6BG055500 TRIDC7AG022080 TRIDC7AG046080 TRIDC7BG012450 TRIDC7BG038110

SnRNA maturation (10):
- TRIDC3BG013270
- TRIDC3AG009400
- LOC119312934 (cleavage and polyadenylation specificity factor subunit 3-I-like)
- LOC119311573 (cleavage and polyadenylation specificity factor subunit 3-I-like)
- TRIDC4AG032800
- LOC119287323 (cleavage and polyadenylation specificity factor subunit 3-I-like)
- TRIDC4BG017020
- TRIDC3AG058930
- TRIDC3BG066060
- TRIDC5AG052450

MapMan bin: RNA processing > RNA 3'-end processing
Identifier: 16.3
Parent bin: RNA processing
Child terms with annotated genes: RNA processing > RNA 3'-end processing > mRNA polyadenylation (70); RNA processing > RNA 3'-end processing > snRNA maturation (10)
